Organism: Carpinus fangiana
Source: MapMan bin assignment (PLAZA 5.0)

Subgroup 1 (1):
Cfa007148

Subgroup 2 (11):
Cfa003054, Cfa003915, Cfa003916, Cfa003919, Cfa003922, Cfa003923, Cfa011494, Cfa013298, Cfa013568, Cfa016261, Cfa020751

MapMan bin: Protein modification > phosphorylation > TKL protein kinase superfamily > RLCK-IX receptor-like protein kinase families
Identifier: 18.4.1.39
Parent bin: Protein modification > phosphorylation > TKL protein kinase superfamily
Child terms with annotated genes: Protein modification > phosphorylation > TKL protein kinase superfamily > RLCK-IX receptor-like protein kinase families > receptor-like protein kinase (RLCK-IXa) (1); Protein modification > phosphorylation > TKL protein kinase superfamily > RLCK-IX receptor-like protein kinase families > receptor-like protein kinase (RLCK-IXb) (11)
